A KEGG organism pathway
Organism: Vibrio neocaledonicus (Prokaryotes > Bacteria > other Gammaproteobacteria > Vibrio)
Projected from a reference pathway through KEGG orthologs, so not all of it need apply to this organism.
Only part of this genome's gene assignments is listed here.

Genes
- ffs (D3H41_04880): signal recognition particle sRNA small type [K01983]
- secA (D3H41_02180): preprotein translocase subunit SecA [K03070; EC 7.4.2.8]
- D3H41_15400: protein-export protein SecB [K03071]
- secD (D3H41_02835): preprotein translocase subunit SecD [K03072]
- secD (D3H41_20215): preprotein translocase subunit SecD [K03072]
- secE (D3H41_15825): preprotein translocase subunit SecE [K03073]
- secF (D3H41_02840): preprotein translocase subunit SecF [K03074]
- secF (D3H41_20210): preprotein translocase subunit SecF [K03074]
- secG (D3H41_13305): preprotein translocase subunit SecG [K03075]
- secY (D3H41_01380): preprotein translocase subunit SecY [K03076]
- lepB (D3H41_13925): signal peptidase I [K03100; EC 3.4.21.89]
- D3H41_02515: lipoprotein signal peptidase [K03101; EC 3.4.23.36]
- D3H41_13670: signal recognition particle protein [K03106; EC 3.6.5.4]
- ftsY (D3H41_16050): signal recognition particle-docking protein FtsY [K03110]
- tatA (D3H41_00475): sec-independent protein translocase protein TatA [K03116]
- tatB (D3H41_00480): sec-independent protein translocase protein TatB [K03117]
- tatC (D3H41_00485): sec-independent protein translocase protein TatC [K03118]
- yajC (D3H41_02830): preprotein translocase subunit YajC [K03210]
- yidC (D3H41_16825): membrane protein insertase YidC [K03217]

This pathway is Protein export - Vibrio neocaledonicus.
KEGG pathway vnl03060
Class: Genetic Information Processing > Folding, sorting and degradation

The protein export is the active transport of proteins from the cytoplasm to the exterior of the cell, or to the periplasmic compartment in Gram-negative bacteria. The sec dependent pathway is the general protein export system that transports newly synthesized proteins into or across the cell membrane. The translocation channel is formed from a conserved trimeric membrane protein complex, called the Sec61/SecY complex. The twin-arginine translocation (Tat) pathway is another protein transport system that transports folded proteins in bacteria, archaea, and chloroplasts. Many Tat systems comprise three functionally different membrane proteins, TatA, TatB, and TatC, but TatA and TatE seem to have overlapping functions, with TatA having by far the more important role.
